FMN biosynthesis in Novosphingobium kunmingense

Class: Cofactor biosynthesis. Proteins placed by automatic annotation (unreviewed entries).

Sub-pathway: FMN from riboflavin (ATP route)
Step 1 of 1: riboflavin kinase (EC 2.7.1.26); FAD synthase (EC 2.7.7.2). Genes: B0I00_2721 (A0A2N0H596)
  riboflavin + ATP = FMN + ADP + H(+) [RHEA:14357]
  FMN + ATP + H(+) = FAD + diphosphate [RHEA:17237]
